CDP-diacylglycerol biosynthesis in Fictibacillus enclensis

Class: Phospholipid metabolism. Proteins placed by automatic annotation (unreviewed entries).

Sub-pathway: CDP-diacylglycerol from sn-glycerol 3-phosphate
Step 3 of 3: phosphatidate cytidylyltransferase (EC 2.7.7.41). Genes: AS030_06130 (A0A0V8JE25)
  a 1,2-diacyl-sn-glycero-3-phosphate + CTP + H(+) = a CDP-1,2-diacyl-sn-glycerol + diphosphate [RHEA:16229]
